Organism: Acinetobacter vivianii. Proteins placed by automatic annotation (unreviewed entries).

Member: enoyl-[acyl-carrier-protein] reductase (NADH) (EC 1.3.1.9). Genes: F892_00169 (N9NQY0)
  a 2,3-saturated acyl-[ACP] + NAD(+) = a (2E)-enoyl-[ACP] + NADH + H(+) [RHEA:10240]
Member: 3-oxoacyl-[acyl-carrier-protein] reductase (EC 1.1.1.100). Genes: F892_00850 (N8WBI3)
  a (3R)-hydroxyacyl-[ACP] + NADP(+) = a 3-oxoacyl-[ACP] + NADPH + H(+) [RHEA:17397]
Member: beta-ketoacyl-[acyl-carrier-protein] synthase I (EC 2.3.1.41). Genes: F892_00889 (N9PVE9)
  a fatty acyl-[ACP] + malonyl-[ACP] + H(+) = a 3-oxoacyl-[ACP] + holo-[ACP] + CO2 [RHEA:22836]
  (3Z)-decenoyl-[ACP] + malonyl-[ACP] + H(+) = 3-oxo-(5Z)-dodecenoyl-[ACP] + holo-[ACP] + CO2 [RHEA:54940]
Other members. Genes: acpP (F892_00851, N8W708), F892_03168 (N9NGN6), acpP (F892_03182, N9NH02), F892_01542 (N9Q792)

Pathway: fatty acid biosynthesis (lipid metabolism) in Acinetobacter vivianii.
